A KEGG organism pathway
Organism: Clostridium butyricum (Prokaryotes > Bacteria > Clostridia > Clostridium)
Genes are placed on KEGG's reference pathway by orthology. The organism may not use every step.

Reaction sequence 1:
1) Pyruvate => (S)-2-Acetolactate. (S)-2-Acetolactate + CO2 <=> 2 Pyruvate (R00226, EC 2.2.1.6). Catalysed by acetolactate synthase I/II/III large subunit: ATN24_11625, ATN24_02785; acetolactate synthase I/III small subunit: ATN24_11630, ATN24_02755.
2) (S)-2-Acetolactate <=> 3-Hydroxy-3-methyl-2-oxobutanoic acid (R05071, EC 1.1.1.86). Catalysed by ketol-acid reductoisomerase: ATN24_02700.
3) 3-Hydroxy-3-methyl-2-oxobutanoic acid <=> (R)-2,3-Dihydroxy-3-methylbutanoate. (R)-2,3-Dihydroxy-3-methylbutanoate + NADP+ <=> 3-Hydroxy-3-methyl-2-oxobutanoic acid + NADPH + H+ (R04440, EC 1.1.1.86). Catalysed by ketol-acid reductoisomerase: ATN24_02700.
  Alternative to steps 2-3: (S)-2-Acetolactate => (R)-2,3-Dihydroxy-3-methylbutanoate. (R)-2,3-Dihydroxy-3-methylbutanoate + NADP+ <=> (S)-2-Acetolactate + NADPH + H+ (R04439, EC 1.1.1.86). Catalysed by ketol-acid reductoisomerase: ATN24_02700.
4) (R)-2,3-Dihydroxy-3-methylbutanoate => 3-Methyl-2-oxobutanoic acid. (R)-2,3-Dihydroxy-3-methylbutanoate <=> 3-Methyl-2-oxobutanoic acid + H2O (R04441, EC 4.2.1.9). Catalysed by dihydroxy-acid dehydratase: ATN24_02780.
5) 3-Methyl-2-oxobutanoic acid => L-Valine. L-Valine + 2-Oxoglutarate <=> 3-Methyl-2-oxobutanoic acid + L-Glutamate (R01214, EC 2.6.1.42). Catalysed by branched-chain amino acid aminotransferase: ATN24_06890, ATN24_04820.
6) New starting compound: 2-Oxobutanoate => (S)-2-Aceto-2-hydroxybutanoate. Pyruvate + 2-Oxobutanoate <=> (S)-2-Aceto-2-hydroxybutanoate + CO2 (R08648, EC 2.2.1.6). Catalysed by acetolactate synthase I/II/III large subunit: ATN24_11625, ATN24_02785; acetolactate synthase I/III small subunit: ATN24_11630, ATN24_02755.
7) (S)-2-Aceto-2-hydroxybutanoate <=> (R)-3-Hydroxy-3-methyl-2-oxopentanoate (R05069, EC 1.1.1.86). Catalysed by ketol-acid reductoisomerase: ATN24_02700.
8) (R)-3-Hydroxy-3-methyl-2-oxopentanoate <=> (R)-2,3-Dihydroxy-3-methylpentanoate. (R)-2,3-Dihydroxy-3-methylpentanoate + NADP+ <=> (R)-3-Hydroxy-3-methyl-2-oxopentanoate + NADPH + H+ (R05068, EC 1.1.1.86). Catalysed by ketol-acid reductoisomerase: ATN24_02700.
9) (R)-2,3-Dihydroxy-3-methylpentanoate => (S)-3-Methyl-2-oxopentanoic acid. (R)-2,3-Dihydroxy-3-methylpentanoate <=> (S)-3-Methyl-2-oxopentanoic acid + H2O (R05070, EC 4.2.1.9). Catalysed by dihydroxy-acid dehydratase: ATN24_02780.
10) (S)-3-Methyl-2-oxopentanoic acid => L-Isoleucine. L-Isoleucine + 2-Oxoglutarate <=> (S)-3-Methyl-2-oxopentanoic acid + L-Glutamate (R02199, EC 2.6.1.42). Catalysed by branched-chain amino acid aminotransferase: ATN24_06890, ATN24_04820.

Reaction sequence 2:
1) 3-Methyl-2-oxobutanoic acid + Acetyl-CoA => alpha-Isopropylmalate. alpha-Isopropylmalate + CoA <=> Acetyl-CoA + 3-Methyl-2-oxobutanoic acid + H2O (R01213, EC 2.3.3.13). Catalysed by 2-isopropylmalate synthase: ATN24_09560, ATN24_02760.
2) alpha-Isopropylmalate <=> (2R,3S)-3-Isopropylmalate. alpha-Isopropylmalate <=> 2-Isopropylmaleate + H2O (R03968, EC 4.2.1.33). Catalysed by 3-isopropylmalate/(R)-2-methylmalate dehydratase large subunit: ATN24_02765; 3-isopropylmalate/(R)-2-methylmalate dehydratase small subunit: leuD (ATN24_02770). Then: (2R,3S)-3-Isopropylmalate <=> 2-Isopropylmaleate + H2O (R04001, EC 4.2.1.33). Catalysed by 3-isopropylmalate/(R)-2-methylmalate dehydratase large subunit: ATN24_02765; 3-isopropylmalate/(R)-2-methylmalate dehydratase small subunit: leuD.
3) (2R,3S)-3-Isopropylmalate => 4-Methyl-2-oxopentanoate. (2R,3S)-3-Isopropylmalate + NAD+ <=> (2S)-2-Isopropyl-3-oxosuccinate + NADH + H+ (R04426, EC 1.1.1.85). Catalysed by 3-isopropylmalate dehydrogenase: ATN24_02775. Then: 4-Methyl-2-oxopentanoate + CO2 <=> (2S)-2-Isopropyl-3-oxosuccinate (R01652). Non-enzymatic.

Reaction sequence 3 (genes listed for only part of it):
1) Pyruvate => (R)-2-Methylmalate. Reaction R07399. No gene is listed for this step.
2) (R)-2-Methylmalate => 2-Methylmaleate. (R)-2-Methylmalate <=> 2-Methylmaleate + H2O (R03896, EC 4.2.1.35). Catalysed by 3-isopropylmalate/(R)-2-methylmalate dehydratase large subunit: ATN24_02765; 3-isopropylmalate/(R)-2-methylmalate dehydratase small subunit: leuD.
3) 2-Methylmaleate => D-erythro-3-Methylmalate. 2-Methylmaleate + H2O <=> D-erythro-3-Methylmalate (R03898, EC 4.2.1.35). Catalysed by 3-isopropylmalate/(R)-2-methylmalate dehydratase large subunit: ATN24_02765; 3-isopropylmalate/(R)-2-methylmalate dehydratase small subunit: leuD.
4) D-erythro-3-Methylmalate => 2-Oxobutanoate. 2-Oxobutanoate + CO2 + NADH + H+ <=> D-erythro-3-Methylmalate + NAD+ (R00994, EC 1.1.1.85). Catalysed by 3-isopropylmalate dehydrogenase: ATN24_02775.

Further reactions:
  L-Threonine => 2-Oxobutanoate. L-Threonine <=> 2-Oxobutanoate + Ammonia (R00996, EC 4.3.1.19). Catalysed by threonine dehydratase: ATN24_12530.
  L-Leucine <=> 4-Methyl-2-oxopentanoate. L-Leucine + 2-Oxoglutarate <=> 4-Methyl-2-oxopentanoate + L-Glutamate (R01090, EC 2.6.1.42). Catalysed by branched-chain amino acid aminotransferase: ATN24_06890, ATN24_04820.

The pathway described above: Valine, leucine and isoleucine biosynthesis - Clostridium butyricum
KEGG pathway cbut00290
Class: Metabolism > Amino acid metabolism

Modules complete in this genome:
  Valine/isoleucine biosynthesis, pyruvate => valine / 2-oxobutanoate => isoleucine (M00019)
  Isoleucine biosynthesis, threonine => 2-oxobutanoate => isoleucine (M00570)
  Leucine biosynthesis, 2-oxoisovalerate => 2-oxoisocaproate (M00432)
